Organism: Prasinoderma coloniale
Source: MapMan bin assignment (PLAZA 5.0)

Genes assigned to this bin (1):
- PRCOL_00000810

MapMan bin: Protein biosynthesis > ribosome biogenesis > small ribosomal subunit (SSU) > SSU proteome > component RPS5
Identifier: 17.1.3.1.6
Parent bin: Protein biosynthesis > ribosome biogenesis > small ribosomal subunit (SSU) > SSU proteome
